EMBL GEMs Gracilibacillus halophilus YIM C55 5: Carbohydrates and related molecules
Organism: Gracilibacillus halophilus YIM C55 5
15 reactions and 13 genes.
The model file names no subsystems; reactions are grouped by the subsystem or pathway that their identifiers have in BiGG, VMH, KEGG or MetaCyc, so a group may be only a fragment of its pathway.

- H2O + NAD+ + Propanal → 2 H+ + NADH + Propionate (n-C3:0) in the cytosol. Aldehyde dehydrogenase  propanal  NAD, encoded by WP_003466863.1.
- H2O + NAD+ + Aminoacetaldehyde → Glycine + H+ + NADH in the cytosol. Aldehyde dehydrogenase  aminoacetaldehyde  NAD, encoded by WP_003466863.1.
- H2O + NAD+ + Hexanal → 2 H+ + Hexanoate (n-C6:0) + NADH in the cytosol. Aldehyde dehydrogenase  hexanal  NAD (EC 1.2.1.3, 1.2.1.36, 1.2.1.48), encoded by WP_003466863.1.
- L-Arabinose + H+ + NADPH ⇌ NADP+ + L Arabinitol in the cytosol. Arabinose reductase (EC 1.1.1.2, 1.1.1.21), encoded by WP_003465338.1.
- H2O + Cellobiose → 2 D-Glucose in the extracellular space. Beta glucosidase  cellobiose (EC 3.2.1.21, 3.2.1.74), encoded by WP_003475085.1.
- H2O + Alpha Methyl D glucoside → D-Glucose + Methanol in the extracellular space. Beta glucosidase  methyl alpha D glucoside (EC 3.2.1.21), encoded by WP_003475085.1.
- H2O + Beta Methylglucoside → D-Glucose + Methanol in the extracellular space. Beta glucosidase (EC 3.2.1.21), encoded by WP_003475085.1.
- 2 Glyoxylate + H+ → CO2 + 2 Hydroxy 3 oxopropanoate in the cytosol. Glyoxalate carboligase (EC 4.1.1.47), encoded by WP_003468501.1.
- (R)-Glycerate + NAD+ ⇌ H+ + NADH + 2 Hydroxy 3 oxopropanoate in the cytosol. 2 hydroxy 3 oxopropionate reductase  NAD (EC 1.1.1, 1.1.1.60), encoded by WP_003470797.1.
- ATP + D Gluconate → 6-Phospho-D-gluconate + ADP + H+ in the cytosol. Gluconokinase (EC 2.7.1.12), encoded by WP_003469181.1.
- 3 H2O + Alpha L Arabinan → 3 L-Arabinose in the extracellular space. Alpha N arabinofuranosidase, encoded by WP_040513403.1 or WP_083875571.1.
- 2-Methylcitrate ⇌ Methylisocitrate in the cytosol. Methyl cis aconitase, no gene assigned.
- 2 H2O + Dextrin → 2 D-Glucose in the cytosol. Maltodextrin glucosidase  dextrin, encoded by WP_003473076.1.
- H2O + Salicin 6-phosphate → D-Glucose 6-phosphate + 2 Hydroxymethyl phenol in the cytosol. Salicin 6 phosphate glucohydrolase (EC 3.2.1.86), encoded by WP_003463403.1.
- FADH2 [cytosol] + 2 H+ [extracellular space] + Menaquinone 7 [cytosol] → FAD [cytosol] + 2 H+ [cytosol] + Menaquinol 7 [cytosol]. Succinate dehydrogenase, encoded by WP_003467549.1 and WP_003467550.1 and WP_003467551.1.

Genes: WP_003466863.1, WP_003465338.1, WP_003475085.1, WP_003468501.1, WP_003469181.1, WP_003470797.1, WP_040513403.1, WP_083875571.1, WP_003473076.1, WP_003463403.1, WP_003467549.1, WP_003467550.1, WP_003467551.1